EMBL GEMs Castellaniella defragrans 65Phen: Transport, Inner Membrane (part 1 of 2)
Organism: Castellaniella defragrans 65Phen
175 reactions and 124 genes.
The model file names no subsystems; reactions are grouped by the subsystem or pathway that their identifiers have in BiGG, VMH, KEGG or MetaCyc, so a group may be only a fragment of its pathway.

- 1,2-Diacyl-sn-glycerol (ditetradec-7-enoyl, n-C14:1) [periplasm] → 1,2-Diacyl-sn-glycerol (ditetradec-7-enoyl, n-C14:1) [cytosol]. 1,2 diacylglycerol transport via flipping (periplasm to cytoplasm, n-C14:1), no gene assigned.
- 2-dodecanoyl-sn-glycerol 3-phosphate [periplasm] → 2-dodecanoyl-sn-glycerol 3-phosphate [cytosol]. 2-Acyl-sn-glycero-3-phosphatidate (n-C12:0) transporter via facilitated diffusion (periplasm), encoded by WP_043680800.1.
- 2-tetradecanoyl-sn-glycerol 3-phosphate [periplasm] → 2-tetradecanoyl-sn-glycerol 3-phosphate [cytosol]. 2-Acyl-sn-glycero-3-phosphatidate (n-C14:0) transporter via facilitated diffusion (periplasm), encoded by WP_043680800.1.
- 2-tetradec-7-enoyl-sn-glycerol 3-phosphate [periplasm] → 2-tetradec-7-enoyl-sn-glycerol 3-phosphate [cytosol]. 2-Acyl-sn-glycero-3-phosphatidate (n-C14:1) transporter via facilitated diffusion (periplasm), encoded by WP_043680800.1.
- 2-hexadecanoyl-sn-glycerol 3-phosphate [periplasm] → 2-hexadecanoyl-sn-glycerol 3-phosphate [cytosol]. 2-Acyl-sn-glycero-3-phosphatidate (n-C16:0) transporter via facilitated diffusion (periplasm), encoded by WP_043680800.1.
- 2-hexadec-9-enoyl-sn-glycerol 3-phosphate [periplasm] → 2-hexadec-9-enoyl-sn-glycerol 3-phosphate [cytosol]. 2-Acyl-sn-glycero-3-phosphatidate (n-C16:1) transporter via facilitated diffusion (periplasm), encoded by WP_043680800.1.
- 2-octadecanoyl-sn-glycerol 3-phosphate [periplasm] → 2-octadecanoyl-sn-glycerol 3-phosphate [cytosol]. 2-Acyl-sn-glycero-3-phosphatidate (n-C18:0) transporter via facilitated diffusion (periplasm), encoded by WP_043680800.1.
- 2-octadec-11-enoyl-sn-glycerol 3-phosphate [periplasm] → 2-octadec-11-enoyl-sn-glycerol 3-phosphate [cytosol]. 2-Acyl-sn-glycero-3-phosphatidate (n-C18:1) transporter via facilitated diffusion (periplasm), encoded by WP_043680800.1.
- 2-Acyl-sn-glycero-3-phosphoethanolamine (n-C12:0) [periplasm] → 2-Acyl-sn-glycero-3-phosphoethanolamine (n-C12:0) [cytosol]. 2-Acyl-sn-glycero-3-phosphoethanolamine (n-C12:0) transporter via facilitated diffusion (periplasm), encoded by WP_043680800.1.
- 2-Acyl-sn-glycero-3-phosphoethanolamine (n-C14:0) [periplasm] → 2-Acyl-sn-glycero-3-phosphoethanolamine (n-C14:0) [cytosol]. 2-Acyl-sn-glycero-3-phosphoethanolamine (n-C14:0) transporter via facilitated diffusion (periplasm), encoded by WP_043680800.1.
- 2-Acyl-sn-glycero-3-phosphoethanolamine (n-C14:1) [periplasm] → 2-Acyl-sn-glycero-3-phosphoethanolamine (n-C14:1) [cytosol]. 2-Acyl-sn-glycero-3-phosphoethanolamine (n-C14:1) transporter via facilitated diffusion (periplasm), encoded by WP_043680800.1.
- 2-Acyl-sn-glycero-3-phosphoethanolamine (n-C16:0) [periplasm] → 2-Acyl-sn-glycero-3-phosphoethanolamine (n-C16:0) [cytosol]. 2-Acyl-sn-glycero-3-phosphoethanolamine (n-C16:0) transporter via facilitated diffusion (periplasm), encoded by WP_043680800.1.
- 2-Acyl-sn-glycero-3-phosphoethanolamine (n-C16:1) [periplasm] → 2-Acyl-sn-glycero-3-phosphoethanolamine (n-C16:1) [cytosol]. 2-Acyl-sn-glycero-3-phosphoethanolamine (n-C16:1) transporter via facilitated diffusion (periplasm), encoded by WP_043680800.1.
- 2-Acyl-sn-glycero-3-phosphoethanolamine (n-C18:0) [periplasm] → 2-Acyl-sn-glycero-3-phosphoethanolamine (n-C18:0) [cytosol]. 2-Acyl-sn-glycero-3-phosphoethanolamine (n-C18:0) transporter via facilitated diffusion (periplasm), encoded by WP_043680800.1.
- 2-Acyl-sn-glycero-3-phosphoethanolamine (n-C18:1) [periplasm] → 2-Acyl-sn-glycero-3-phosphoethanolamine (n-C18:1) [cytosol]. 2-Acyl-sn-glycero-3-phosphoethanolamine (n-C18:1) transporter via facilitated diffusion (periplasm), encoded by WP_043680800.1.
- 2-Acyl-sn-glycero-3-phosphoglycerol (n-C12:0) [periplasm] → 2-Acyl-sn-glycero-3-phosphoglycerol (n-C12:0) [cytosol]. 2-Acyl-sn-glycero-3-phosphoglycerol (n-C12:0) transporter via facilitated diffusion (periplasm), encoded by WP_043680800.1.
- 2-Acyl-sn-glycero-3-phosphoglycerol (n-C14:0) [periplasm] → 2-Acyl-sn-glycero-3-phosphoglycerol (n-C14:0) [cytosol]. 2-Acyl-sn-glycero-3-phosphoglycerol (n-C14:0) transporter via facilitated diffusion (periplasm), encoded by WP_043680800.1.
- 2-Acyl-sn-glycero-3-phosphoglycerol (n-C14:1) [periplasm] → 2-Acyl-sn-glycero-3-phosphoglycerol (n-C14:1) [cytosol]. 2-Acyl-sn-glycero-3-phosphoglycerol (n-C14:1) transporter via facilitated diffusion (periplasm), encoded by WP_043680800.1.
- 2-Acyl-sn-glycero-3-phosphoglycerol (n-C16:0) [periplasm] → 2-Acyl-sn-glycero-3-phosphoglycerol (n-C16:0) [cytosol]. 2-Acyl-sn-glycero-3-phosphoglycerol (n-C16:0) transporter via facilitated diffusion (periplasm), encoded by WP_043680800.1.
- 2-Acyl-sn-glycero-3-phosphoglycerol (n-C16:1) [periplasm] → 2-Acyl-sn-glycero-3-phosphoglycerol (n-C16:1) [cytosol]. 2-Acyl-sn-glycero-3-phosphoglycerol (n-C16:1) transporter via facilitated diffusion (periplasm), encoded by WP_043680800.1.
- 2-Acyl-sn-glycero-3-phosphoglycerol (n-C18:0) [periplasm] → 2-Acyl-sn-glycero-3-phosphoglycerol (n-C18:0) [cytosol]. 2-Acyl-sn-glycero-3-phosphoglycerol (n-C18:0) transporter via facilitated diffusion (periplasm), encoded by WP_043680800.1.
- 2-Acyl-sn-glycero-3-phosphoglycerol (n-C18:1) [periplasm] → 2-Acyl-sn-glycero-3-phosphoglycerol (n-C18:1) [cytosol]. 2-Acyl-sn-glycero-3-phosphoglycerol (n-C18:1) transporter via facilitated diffusion (periplasm), encoded by WP_043680800.1.
- H+ [periplasm] + 2-Dehydro-D-gluconate [periplasm] → H+ [cytosol] + 2-Dehydro-D-gluconate [cytosol]. 2DHGLCNkt tpp, no gene assigned.
- H+ [periplasm] + 3,4-Dihydroxybenzoate [periplasm] ⇌ H+ [cytosol] + 3,4-Dihydroxybenzoate [cytosol]. 3,4DHBZ1t LPAREN pp RPAREN, no gene assigned.
- 3,4-Dihydroxy-trans-cinnamate [periplasm] ⇌ 3,4-Dihydroxy-trans-cinnamate [cytosol]. DHCINM transport via diffusion   periplasm, no gene assigned.
- 3-Hydroxypropanoate [cytosol] + H+ [cytosol] → 3-Hydroxypropanoate [periplasm] + H+ [periplasm]. 3-hydroxypropionate transport via proton symport (periplasm), no gene assigned.
- H+ [periplasm] + 4-Hydroxybenzaldehyde [periplasm] → H+ [cytosol] + 4-Hydroxybenzaldehyde [cytosol]. 4-hydroxybenzoaldehyde transport in via proton symport  (periplasm), no gene assigned.
- 5-Dehydro-D-gluconate [periplasm] + H+ [periplasm] ⇌ 5-Dehydro-D-gluconate [cytosol] + H+ [cytosol]. 5-Dehydro-D-gluconate transport via proton symport, reversible (periplasm), no gene assigned.
- Acetaldehyde [periplasm] ⇌ Acetaldehyde [cytosol]. Acetaldehyde reversible transport (periplasm), spontaneous (no gene).
- O-Acetyl-L-serine [cytosol] → O-Acetyl-L-serine [periplasm]. O-Acetyl-L-serine export via facilitated transport, encoded by WP_043679188.1 or WP_043686936.1.
- Acetate [periplasm] + H+ [periplasm] ⇌ Acetate [cytosol] + H+ [cytosol]. Acetate reversible transport via proton symport (periplasm), encoded by WP_052355700.1.
- Acetate [periplasm] + Sodium [periplasm] ⇌ Acetate [cytosol] + Sodium [cytosol]. Na+/Acetate symport (periplasm), encoded by WP_043680585.1.
- Adenine [periplasm] + H+ [periplasm] ⇌ Adenine [cytosol] + H+ [cytosol]. Adenine transport via proton symport (reversible) (periplasm), encoded by WP_043682062.1.
- ATP [cytosol] + H2O [cytosol] + D-Alanyl-D-alanine [periplasm] → ADP [cytosol] + D-Alanyl-D-alanine [cytosol] + H+ [cytosol] + Phosphate [cytosol]. D-alanyl-D-alanine (DalaDala) transport via ABC system (periplasm), encoded by (WP_043681048.1 and WP_043681051.1 and WP_043681054.1 and WP_052355634.1 and WP_084330532.1) or (WP_043685227.1 and WP_043685230.1 and WP_043685233.1 and WP_084330774.1 and WP_084330775.1).
- Arsenite [cytosol] + ATP [cytosol] + H2O [cytosol] → ADP [cytosol] + H+ [cytosol] + Phosphate [cytosol] + Arsenite [periplasm]. Arsenite efflux via ATP hydrolysis (periplasm) (EC 3.6.3.16), encoded by WP_043686757.1.
- H+ [periplasm] + Arsenate [periplasm] ⇌ Arsenate [cytosol] + H+ [cytosol]. Arsenate reversible transport via symport (periplasm), no gene assigned.
- ATP [cytosol] + H2O [cytosol] + L-Aspartate [periplasm] → ADP [cytosol] + L-Aspartate [cytosol] + H+ [cytosol] + Phosphate [cytosol]. L-aspartate transport via ABC system (periplasm) (EC 3.6.3.21), encoded by WP_043685121.1 and WP_043685124.1 and WP_043685127.1 and WP_043685130.1.
- L-Aspartate [periplasm] + 2 H+ [periplasm] → L-Aspartate [cytosol] + 2 H+ [cytosol]. Aspartate transport via proton symport (2 H) (periplasm), encoded by WP_052355700.1.
- ATP [cytosol] + H2O [cytosol] + Butanesulfonate [periplasm] → ADP [cytosol] + Butanesulfonate [cytosol] + H+ [cytosol] + Phosphate [cytosol]. Butanesulfonate transport via ABC system (periplasm), encoded by (WP_043680504.1 and WP_043682435.1 and WP_052356046.1) or (WP_043682901.1 and WP_052355794.1 and WP_052355795.1).
- H+ [periplasm] + Benzoate [periplasm] → H+ [cytosol] + Benzoate [cytosol]. Benzoate transport in via proton symport (periplasm), encoded by WP_052355700.1.
- ATP [cytosol] + H2O [cytosol] + Calcium [periplasm] → ADP [cytosol] + Calcium [cytosol] + H+ [cytosol] + Phosphate [cytosol]. Calcium transport via ABC system (periplasm) (EC 3.6.3.8), encoded by WP_043684281.1.
- ATP [cytosol] + H2O [cytosol] + Cys-Gly [periplasm] → ADP [cytosol] + Cys-Gly [cytosol] + H+ [cytosol] + Phosphate [cytosol]. L-Cysteinylglycine (Cys-Gly) transport via ABC system (periplasm), encoded by WP_043681048.1 and WP_043681051.1 and WP_043681054.1 and WP_052355634.1 and WP_084330532.1.
- Citrate [periplasm] + H+ [periplasm] → Citrate [cytosol] + H+ [cytosol]. CITt kt, encoded by WP_043680566.1.
- CO2 [periplasm] ⇌ CO2 [cytosol]. CO2 transporter via diffusion (periplasm), spontaneous (no gene).
- L-Carnitine [periplasm] + H+ [periplasm] ⇌ L-Carnitine [cytosol] + H+ [cytosol]. L-carnitine outward transport (H+ antiport), encoded by WP_043680566.1.
- ATP [cytosol] + H2O [cytosol] + Chromate [periplasm] → ADP [cytosol] + H+ [cytosol] + Phosphate [cytosol] + Chromate [cytosol]. Chromate transport via ABC system (periplasm), encoded by WP_043682543.1 and WP_043682546.1 and WP_043682548.1 and WP_043682551.1.
- D-Alanine [periplasm] + H+ [periplasm] → D-Alanine [cytosol] + H+ [cytosol]. D-alanine transport in via proton symport (periplasm), no gene assigned.
- Ethanol [periplasm] ⇌ Ethanol [cytosol]. Ethanol reversible transport via diffusion (periplasm), spontaneous (no gene).
- ATP [cytosol] + Coenzyme A [cytosol] + Butyrate (n-C4:0) [periplasm] + H+ [periplasm] → AMP [cytosol] + Butanoyl-CoA [cytosol] + H+ [cytosol] + Diphosphate [cytosol]. Fatty-acid--CoA ligase (butanoate transport via vectoral Co-A coupling), no gene assigned.
- ATP [cytosol] + Coenzyme A [cytosol] + H+ [periplasm] + 3-Methylbutanoic acid [periplasm] → AMP [cytosol] + H+ [cytosol] + Diphosphate [cytosol] + Isovaleryl-CoA [cytosol]. Fatty-acid--CoA ligase (isovalerate transport via vectoral Co-A coupling), no gene assigned.
- GTP [cytosol] + H2O [cytosol] + Fe2+ [periplasm] → Fe2+ [cytosol] + GDP [cytosol] + H+ [cytosol] + Phosphate [cytosol]. Iron (II) transport via ABC system (GTP) (periplasm), encoded by WP_043680906.1.
- GTP [cytosol] + H2O [cytosol] + Fe3+ [periplasm] → Fe3+ [cytosol] + GDP [cytosol] + H+ [cytosol] + Phosphate [cytosol]. Iron (III) transport via ABC system (GTP) (periplasm), encoded by WP_043680906.1.
- ATP [cytosol] + Enterochelin [cytosol] + H2O [cytosol] → ADP [cytosol] + H+ [cytosol] + Phosphate [cytosol] + Enterochelin [periplasm]. Enterochelin transport2 via ABC system periplasm, encoded by WP_043678800.1.
- Ferulate [periplasm] ⇌ Ferulate [cytosol]. Ferulate transport via diffusion   periplasm, no gene assigned.
- Formamide [cytosol] ⇌ Formamide [periplasm]. Formamide transport, no gene assigned.
- Fumarate [periplasm] + 2 H+ [periplasm] → Fumarate [cytosol] + 2 H+ [cytosol]. Fumarate transport via proton symport (2 H) (periplasm), encoded by WP_052355700.1.
- ATP [cytosol] + H2O [cytosol] + Sn-Glycero-3-phosphocholine [periplasm] → ADP [cytosol] + Sn-Glycero-3-phosphocholine [cytosol] + H+ [cytosol] + Phosphate [cytosol]. Sn-glycerol-3-phosphocholine transport via ABC system (periplasm), encoded by (WP_043680271.1 and WP_043682649.1 and WP_043682652.1 and WP_043682655.1) or (WP_043682649.1 and WP_043682652.1 and WP_043682655.1 and WP_043682657.1).
- ATP [cytosol] + H2O [cytosol] + Sn-Glycero-3-phosphoethanolamine [periplasm] → ADP [cytosol] + Sn-Glycero-3-phosphoethanolamine [cytosol] + H+ [cytosol] + Phosphate [cytosol]. Sn-glycerol-3-phosphoethanolamine transport via ABC system (periplasm), encoded by (WP_043680271.1 and WP_043682649.1 and WP_043682652.1 and WP_043682655.1) or (WP_043682649.1 and WP_043682652.1 and WP_043682655.1 and WP_043682657.1).
- ATP [cytosol] + H2O [cytosol] + Glycerophosphoglycerol [periplasm] → ADP [cytosol] + Glycerophosphoglycerol [cytosol] + H+ [cytosol] + Phosphate [cytosol]. Sn-glycerol-3-phosphoglycerol transport via ABC system (periplasm), encoded by (WP_043680271.1 and WP_043682649.1 and WP_043682652.1 and WP_043682655.1) or (WP_043682649.1 and WP_043682652.1 and WP_043682655.1 and WP_043682657.1).
- ATP [cytosol] + H2O [cytosol] + Sn-Glycero-3-phospho-1-inositol [periplasm] → ADP [cytosol] + Sn-Glycero-3-phospho-1-inositol [cytosol] + H+ [cytosol] + Phosphate [cytosol]. Sn-glycerol-3-phosphoethanolamine transport via ABC system (periplasm), encoded by (WP_043680271.1 and WP_043682649.1 and WP_043682652.1 and WP_043682655.1) or (WP_043682649.1 and WP_043682652.1 and WP_043682655.1 and WP_043682657.1).
- ATP [cytosol] + H2O [cytosol] + Glycerophosphoserine [periplasm] → ADP [cytosol] + Glycerophosphoserine [cytosol] + H+ [cytosol] + Phosphate [cytosol]. Sn-glycerol-3-phosphoserine transport via ABC system (periplasm), encoded by (WP_043680271.1 and WP_043682649.1 and WP_043682652.1 and WP_043682655.1) or (WP_043682649.1 and WP_043682652.1 and WP_043682655.1 and WP_043682657.1).
- L-Galactonate [periplasm] + H+ [periplasm] → L-Galactonate [cytosol] + H+ [cytosol]. L-galactonate transport via proton symport (periplasm), encoded by WP_052355801.1.
- D-Galacturonate [periplasm] + H+ [periplasm] ⇌ D-Galacturonate [cytosol] + H+ [cytosol]. D-galacturonate transport via proton symport, reversible (periplasm), encoded by WP_043685201.1.
- D-Glucuronate [periplasm] + H+ [periplasm] ⇌ D-Glucuronate [cytosol] + H+ [cytosol]. D-glucuronate transport via proton symport, reversible (periplasm), encoded by WP_043685201.1.
- ATP [cytosol] + H2O [cytosol] + L-Glutamine [periplasm] → ADP [cytosol] + L-Glutamine [cytosol] + H+ [cytosol] + Phosphate [cytosol]. L-glutamine transport via ABC system (periplasm) (EC 3.6.3.21), encoded by (WP_043682590.1 and WP_043682593.1) or (WP_043684639.1 and WP_043687796.1 and WP_084330875.1).
- ATP [cytosol] + H2O [cytosol] + L-Glutamate [periplasm] → ADP [cytosol] + L-Glutamate [cytosol] + H+ [cytosol] + Phosphate [cytosol]. L-glutamate transport via ABC system (periplasm) (EC 3.6.3.21), encoded by WP_043685121.1 and WP_043685124.1 and WP_043685127.1 and WP_043685130.1.
- ATP [cytosol] + H2O [cytosol] + Glycerol 2-phosphate [periplasm] → ADP [cytosol] + Glycerol 2-phosphate [cytosol] + H+ [cytosol] + Phosphate [cytosol]. Sn-Glycerol 2-phosphate transport via ABC system (periplasm), encoded by (WP_043680271.1 and WP_043682649.1 and WP_043682652.1 and WP_043682655.1) or (WP_043682649.1 and WP_043682652.1 and WP_043682655.1 and WP_043682657.1).
- ATP [cytosol] + H2O [cytosol] + Glycerol 3-phosphate [periplasm] → ADP [cytosol] + Glycerol 3-phosphate [cytosol] + H+ [cytosol] + Phosphate [cytosol]. Sn-Glycerol 3-phosphate transport via ABC system (periplasm) (EC 3.6.3.20), encoded by (WP_043680271.1 and WP_043682649.1 and WP_043682652.1 and WP_043682655.1) or (WP_043682649.1 and WP_043682652.1 and WP_043682655.1 and WP_043682657.1).
- Glycolate [periplasm] + H+ [periplasm] ⇌ Glycolate [cytosol] + H+ [cytosol]. Glycolate transport via proton symport, reversible (periplasm), no gene assigned.
- Glycolate [periplasm] + Sodium [periplasm] → Glycolate [cytosol] + Sodium [cytosol]. Glycolate transport via sodium symport (periplasm), encoded by WP_043680585.1.
- Glycerol [cytosol] ⇌ Glycerol [periplasm]. Glycerol transport via channel (periplasm), spontaneous (no gene).
- Guanine [periplasm] ⇌ Guanine [cytosol]. Guanine transport via diffusion (periplasm), no gene assigned.
- H2O [periplasm] ⇌ H2O [cytosol]. H2O transport via diffusion (periplasm), spontaneous (no gene).
- H2 [periplasm] ⇌ H2 [cytosol]. Hydrogen transport diffusion (periplasm), spontaneous (no gene).
- H+ [periplasm] + Hexanoate (n-C6:0) [periplasm] ⇌ H+ [cytosol] + Hexanoate (n-C6:0) [cytosol]. Hexanoate transport via proton symport, reversible (periplasm), no gene assigned.
- ATP [cytosol] + H2O [cytosol] + L-Histidine [periplasm] → ADP [cytosol] + H+ [cytosol] + L-Histidine [cytosol] + Phosphate [cytosol]. L-histidine transport via ABC system (periplasm) (EC 3.6.3.21), encoded by (WP_043682590.1 and WP_043682593.1) or (WP_043683443.1 and WP_043683445.1 and WP_043683448.1 and WP_043683450.1) or (WP_043685121.1 and WP_043685124.1 and WP_043685127.1 and WP_043685130.1).
- H+ [periplasm] + L-Histidine [periplasm] ⇌ H+ [cytosol] + L-Histidine [cytosol]. L-histidine reversible transport via proton symport (periplasm), encoded by WP_052355730.1.
- Hypoxanthine [periplasm] ⇌ Hypoxanthine [cytosol]. Hypoxanthine transport (periplasm), no gene assigned.
- H+ [periplasm] + Isocitrate [periplasm] ⇌ H+ [cytosol] + Isocitrate [cytosol]. ICITt kt, encoded by WP_043680566.1.
- ATP [cytosol] + H2O [cytosol] + L-Isoleucine [periplasm] → ADP [cytosol] + H+ [cytosol] + L-Isoleucine [cytosol] + Phosphate [cytosol]. L-isoleucine transport via ABC system (periplasm), encoded by (WP_043685121.1 and WP_043685124.1 and WP_043685127.1 and WP_043685130.1) or (WP_043679761.1 and WP_043679764.1 and WP_043679767.1 and WP_043679769.1 and WP_084330464.1) or (WP_043680942.1 and WP_043681256.1 and WP_043682984.1 and WP_043686770.1 and WP_084330650.1) or (WP_043682637.1 and WP_043682640.1 and WP_043682642.1 and WP_043682644.1 and WP_043686770.1) or (WP_043682637.1 and WP_043682640.1 and WP_043682642.1 and WP_043682660.1 and WP_043686770.1) or (WP_043682637.1 and WP_043682642.1 and WP_043682644.1 and WP_043686770.1 and WP_084330650.1) or (WP_043682637.1 and WP_043682642.1 and WP_043682660.1 and WP_043686770.1 and WP_084330650.1).
- ATP [cytosol] + H2O [cytosol] + KDO(2)-lipid IV(A) [cytosol] → ADP [cytosol] + H+ [cytosol] + Phosphate [cytosol] + KDO(2)-lipid IV(A) [periplasm]. KDO(2)-lipid IV A transport via ABC system (periplasm), encoded by WP_084330451.1 or WP_084330851.1.
- ATP [cytosol] + H2O [cytosol] + L-Cysteate [periplasm] → ADP [cytosol] + H+ [cytosol] + Phosphate [cytosol] + L-Cysteate [cytosol]. L-cysteate transport via ABC system (periplasm), encoded by WP_043682901.1 and WP_052355794.1 and WP_052355795.1.
- ATP [cytosol] + H2O [cytosol] + L-Leucine [periplasm] → ADP [cytosol] + H+ [cytosol] + L-Leucine [cytosol] + Phosphate [cytosol]. L-leucine transport via ABC system (periplasm), encoded by (WP_043682637.1 and WP_043682640.1 and WP_043682642.1 and WP_043686770.1) or (WP_043685121.1 and WP_043685124.1 and WP_043685127.1 and WP_043685130.1) or (WP_043679761.1 and WP_043679764.1 and WP_043679767.1 and WP_043679769.1 and WP_084330464.1) or (WP_043680942.1 and WP_043681256.1 and WP_043682984.1 and WP_043686770.1 and WP_084330650.1) or (WP_043682637.1 and WP_043682640.1 and WP_043682642.1 and WP_043682644.1 and WP_043686770.1) or (WP_043682637.1 and WP_043682640.1 and WP_043682642.1 and WP_043682660.1 and WP_043686770.1) or (WP_043682637.1 and WP_043682642.1 and WP_043682644.1 and WP_043686770.1 and WP_084330650.1) or (WP_043682637.1 and WP_043682642.1 and WP_043682660.1 and WP_043686770.1 and WP_084330650.1).
- 2 H+ [periplasm] + D-Malate [periplasm] → 2 H+ [cytosol] + D-Malate [cytosol]. D-Malate transport via proton symport (2 H) (periplasm), encoded by WP_052355700.1.
- 2 H+ [periplasm] + L-Malate [periplasm] → 2 H+ [cytosol] + L-Malate [cytosol]. Malate transport via proton symport (2 H) (periplasm), encoded by WP_052355700.1.
- Methanol [periplasm] ⇌ Methanol [cytosol]. Methanol reversible transport via diffusion (periplasm), spontaneous (no gene).
- ATP [cytosol] + H2O [cytosol] + L-Methionine [periplasm] → ADP [cytosol] + H+ [cytosol] + L-Methionine [cytosol] + Phosphate [cytosol]. L-methionine transport via ABC system (periplasm), encoded by (WP_043684645.1 and WP_043684648.1) or (WP_043684645.1 and WP_043684648.1 and WP_052355958.1) or (WP_043685121.1 and WP_043685124.1 and WP_043685127.1 and WP_043685130.1).
- ATP [cytosol] + H2O [cytosol] + Methanesulfonate [periplasm] → ADP [cytosol] + H+ [cytosol] + Methanesulfonate [cytosol] + Phosphate [cytosol]. Methanesulfonate transport via ABC system (periplasm), encoded by (WP_043680504.1 and WP_043682435.1 and WP_052356046.1) or (WP_043681358.1 and WP_084330498.1 and WP_084330539.1) or (WP_043682901.1 and WP_052355794.1 and WP_052355795.1).
- H+ [periplasm] + Nitrate [periplasm] → H+ [cytosol] + Nitrate [cytosol]. Nitrate transport in via proton symport (periplasm), encoded by WP_052355502.1.
- 2 H+ [periplasm] + Oxaloacetate [periplasm] → 2 H+ [cytosol] + Oxaloacetate [cytosol]. Oxaloacetate transport via proton symport 2 H  periplasm, encoded by WP_052355700.1 or WP_084330499.1.
- ATP [cytosol] + H2O [cytosol] + Ornithine [periplasm] → ADP [cytosol] + H+ [cytosol] + Ornithine [cytosol] + Phosphate [cytosol]. Ornithine transport via ABC system (periplasm) (EC 3.6.3.21), encoded by (WP_043683445.1 and WP_043683448.1 and WP_043683450.1) or (WP_043681566.1 and WP_043683445.1 and WP_043683448.1 and WP_043683450.1) or (WP_043683443.1 and WP_043683445.1 and WP_043683448.1 and WP_043683450.1).